Organism: Flavobacterium limicola. Proteins placed by automatic annotation (unreviewed entries).

Sub-pathway: phosphatidylethanolamine from CDP-diacylglycerol
Step 2 of 2: phosphatidylserine decarboxylase (EC 4.1.1.65). Genes: psd (BC952_2355, A0A495RZE1)
  a 1,2-diacyl-sn-glycero-3-phospho-L-serine + H(+) = a 1,2-diacyl-sn-glycero-3-phosphoethanolamine + CO2 [RHEA:20828]

Pathway: phosphatidylethanolamine biosynthesis (phospholipid metabolism) in Flavobacterium limicola.
